L-arabinose degradation via L-ribulose in Actinophytocola xanthii

Class: Carbohydrate degradation. Proteins placed by automatic annotation (unreviewed entries).

Sub-pathway: D-xylulose 5-phosphate from L-arabinose (bacterial route)
Step 1 of 3: L-arabinose isomerase (EC 5.3.1.4). Genes: araA (BU204_07725, A0A1Q8CUI9)
  beta-L-arabinopyranose = L-ribulose [RHEA:14821]
Step 2 of 3: ribulokinase (EC 2.7.1.16). Genes: araB (BU204_07735, A0A1Q8CUX3)
  D-ribulose + ATP = D-ribulose 5-phosphate + ADP + H(+) [RHEA:17601]
  L-ribulose + ATP = L-ribulose 5-phosphate + ADP + H(+) [RHEA:22072]
